Methylglyoxal degradation in Thauera linaloolentis 47Lol = DSM 12138

Class: Secondary metabolite metabolism. Proteins placed by automatic annotation (unreviewed entries).

Sub-pathway: (R)-lactate from methylglyoxal
Step 1 of 2: lactoylglutathione lyase (EC 4.4.1.5). Genes: C666_04865 (N6Z5R3)
  (R)-S-lactoylglutathione = methylglyoxal + glutathione [RHEA:19069]
Step 2 of 2: hydroxyacylglutathione hydrolase (EC 3.1.2.6). Genes: gloB (C666_16885, N6YXJ3)
  an S-(2-hydroxyacyl)glutathione + H2O = a 2-hydroxy carboxylate + glutathione + H(+) [RHEA:21864]
